IMP biosynthesis via salvage pathway in Hippolais icterina

Class: Purine metabolism. Proteins placed by automatic annotation (unreviewed entries).

Other members. Genes: Ampd2_0 (HIPICT_R10359, A0A7L2LCV7), Ampd3 (HIPICT_R06906, A0A7L2LD78), Ampd1 (HIPICT_R12163, A0A7L2M8X9)
